Starch and sucrose metabolism in Clostridium papyrosolvens DSM 2782
Subsystem of AGORA2 Clostridium papyrosolvens DSM 2782, a genome-scale metabolic model of Clostridium papyrosolvens DSM 2782, version 2.01. It holds 6 reactions and 6 genes.

1. 1,4-beta-D-Glucan glucohydrolase (BGLA), EC 3.2.1.21
   cellobiose + H2O → 2 D-glucose  (cytosol)
   Genes: CPAP_RS12680 or CPAP_RS16635

2. beta-glucosidase (methyl-alpha-D-glucoside) (MADGBG), EC 3.2.1.21
   H2O + alpha-Methyl-D-glucoside ⇌ D-glucose + methanol  (cytosol)
   Genes: CPAP_RS12680 or CPAP_RS16635

3. beta-glucosidase (MBDGBG), EC 3.2.1.21
   H2O + beta-Methylglucoside ⇌ D-glucose + methanol  (cytosol)
   Genes: CPAP_RS16635 or CPAP_RS12680

4. glycogen synthase (ADPGlc) (GLCS1), EC 2.4.1.21
   ADP alpha-D-glucoside(2-) → ADP + Glycogen + H+  (cytosol)
   Genes: CPAP_RS05620 or CPAP_RS03645

5. glycogen phosphorylase (GLCP)
   Glycogen + phosphate → D-Glucose 1-phosphate  (cytosol)
   Genes: CPAP_RS17600

6. Alpha-Glucosidase (MALT), EC 3.2.1.20
   H2O + Maltose → 2 D-glucose  (cytosol)
   Genes: CPAP_RS01920

Genes: CPAP_RS12680, CPAP_RS16635, CPAP_RS17600, CPAP_RS05620, CPAP_RS03645, CPAP_RS01920